Organism: Listeria monocytogenes 10403S
Source: 10403s_RastCyc 1.0.2.1
This pathway was predicted computationally in this organism.

Reactions in order:
1. ATP + hydroxymethylpyrimidine => H+ + ADP + 4-amino-2-methyl-5-phosphomethylpyrimidine (EC 2.7.1.49)
   enzyme: hydroxymethylpyrimidine kinase, encoded by LMRG_00010; evidence: computational, PMID 15189570
2. 4-amino-2-methyl-5-phosphomethylpyrimidine + ATP => 4-amino-2-methyl-5-diphosphomethylpyrimidine + ADP (EC 2.7.4.7)
   enzyme: FIG105509: Phosphomethylpyrimidine kinase (EC 2.7.4.7), encoded by LMRG_00010

Genes (1): LMRG_00010

This is the pathway hydroxymethylpyrimidine salvage

Identifier: PWY-6910
Synonyms: HMP salvage
Pathway class: Thiamine Salvage
Part of: thiamin salvage II
Linked pathways: hydroxymethylpyrimidine -> salvage; thiamin -> salvage
Evidence: computational
